Coenzyme metabolism > iron-sulfur cluster assembly machinery > cytosolic CIA system > transfer phase
Vaccinium macrocarpon, MapMan bin assignment (PLAZA 5.0)

Identifier: 7.11.3.2
Parent bin: Coenzyme metabolism > iron-sulfur cluster assembly machinery > cytosolic CIA system
Child terms with annotated genes: Coenzyme metabolism > iron-sulfur cluster assembly machinery > cytosolic CIA system > transfer phase > assembly factor (CIA1) (1); Coenzyme metabolism > iron-sulfur cluster assembly machinery > cytosolic CIA system > transfer phase > carrier protein (CIA2/AE7) (2); Coenzyme metabolism > iron-sulfur cluster assembly machinery > cytosolic CIA system > transfer phase > assembly factor (MMS19) (2); Coenzyme metabolism > iron-sulfur cluster assembly machinery > cytosolic CIA system > transfer phase > assembly factor (NAR1) (2)

Coenzyme metabolism > iron-sulfur cluster assembly machinery > cytosolic CIA system > transfer phase > assembly factor (CIA1) (1):
- vmacro07406

Coenzyme metabolism > iron-sulfur cluster assembly machinery > cytosolic CIA system > transfer phase > carrier protein (CIA2/AE7) (2):
vmacro00264 vmacro17833

Coenzyme metabolism > iron-sulfur cluster assembly machinery > cytosolic CIA system > transfer phase > assembly factor (MMS19) (2):
vmacro18852 vmacro17797

Coenzyme metabolism > iron-sulfur cluster assembly machinery > cytosolic CIA system > transfer phase > assembly factor (NAR1) (2):
vmacro23178, vmacro03626
